Organism: Sorghum bicolor
Source: MapMan bin assignment (PLAZA 5.0)

Genes assigned to this bin (1):
- LOC8067706 (ESCRT-related protein CHMP1)

MapMan bin: Vesicle trafficking > endocytic trafficking > ESCRT-mediated sorting > ESCRT-III complex > associated component VPS46/CHMP1
Identifier: 22.4.1.3.5
Parent bin: Vesicle trafficking > endocytic trafficking > ESCRT-mediated sorting > ESCRT-III complex
